Organism: Thermobacillus composti KWC4, genome GCF_000227705.2 (Bacilli); 7 of 11 orthologous groups of one pathway present.

- ThiC, 4-amino-2-methyl-5-hydroxymethylpyrimidine (HMP) synthase ThiC (COG0422; EC 4.1.99.17): THECO_RS05500 (WP_015254067.1, 588 aa)
  5-amino-1-(5-phospho-beta-D-ribosyl)imidazole + S-adenosyl-L-methionine = 4-amino-2-methyl-5-(phosphooxymethyl)pyrimidine + CO + 5'-deoxyadenosine + formate + L-methionine + 3 H(+)
- ThiD, Hydroxymethylpyrimidine/phosphomethylpyrimidine kinase (COG0351; EC 2.7.1.49;EC 2.7.4.7): THECO_RS05525 (WP_232427753.1, 283 aa)
  4-amino-5-hydroxymethyl-2-methylpyrimidine + ATP = 4-amino-2-methyl-5-(phosphooxymethyl)pyrimidine + ADP + H(+); 4-amino-2-methyl-5-(phosphooxymethyl)pyrimidine + ATP = 4-amino-2-methyl-5-(diphosphooxymethyl)pyrimidine + ADP
- ThiS, Sulfur carrier protein ThiS (COG2104): THECO_RS22480 (WP_269724214.1, 65 aa)
- ThiI, Adenylyl- and sulfurtransferase ThiI (COG0301; EC 2.8.1.4): THECO_RS11440 (WP_015255201.1, 406 aa)
  [ThiI sulfur-carrier protein]-S-sulfanyl-L-cysteine + a uridine in tRNA + 2 reduced [2Fe-2S]-[ferredoxin] + ATP + H(+) = [ThiI sulfur-carrier protein]-L-cysteine + a 4-thiouridine in tRNA + 2 oxidized [2Fe-2S]-[ferredoxin] + AMP + diphosphate
- ThiG, Thiazole synthase ThiGH, ThiG subunit (COG2022; EC 2.8.1.10): THECO_RS05515 (WP_015254070.1, 282 aa)
  [ThiS sulfur-carrier protein]-C-terminal-Gly-aminoethanethioate + 2-iminoacetate + 1-deoxy-D-xylulose 5-phosphate = [ThiS sulfur-carrier protein]-C-terminal Gly-Gly + 2-[(2R,5Z)-2-carboxy-4-methylthiazol-5(2H)-ylidene]ethyl phosphate + 2 H2O + H(+)
- ThiH, 2-iminoacetate synthase ThiH (COG1060; EC 4.1.99.19): THECO_RS04210 (WP_015253827.1, 367 aa), THECO_RS13170 (WP_015255542.1, 378 aa)
  L-tyrosine + S-adenosyl-L-methionine + NADPH = 2-iminoacetate + 4-methylphenol + 5'-deoxyadenosine + L-methionine + NADP(+)
- ThiN, Thiamine pyrophosphokinase (COG1564; EC 2.7.6.2): THECO_RS08415 (WP_015254606.1, 216 aa)
  thiamine + ATP = thiamine diphosphate + AMP + H(+)
Not found in this genome: ThiE (COG0352), ThiL (COG0611), ThiM (COG2145), ThiR (COG1992)

Pathway or system: Thiamine biosynthesis.
